Organism: Mus musculus (translated from human by orthology)
Evidence: text mining, prediction, high-throughput screens or automatic expansion of pathway diagrams; not curated as such by hand

Text-mined or predicted regulation:
- Transcription factors without a cited paper, each regulates transcription of [this gene product]: Cebpa, Ctcf, E2f1, Egr1, Esr1, Fos, Foxa1, Foxp1, Gata2, Gata3, Hnf4a, Stat1, Tfap2c, Znf263 [PAZAR, DoRothEA confidence D]; Ebf1, Pax5, Znf143 [ENCODE-distal]; Mbd2, Nr5a2, Satb1 [ReMap, DoRothEA confidence D]; Prdm14 [PAZAR, ReMap, DoRothEA confidence B]; Suz12 [ENCODE-proximal]

Target: Inhbb
Identifier: Q04999
Protein name: Inhibin beta B chain